Organism: Algibacter lectus. Proteins placed by automatic annotation (unreviewed entries).

Other members. Genes: efp (DFQ06_0584, A0A090VJS1)

Pathway: polypeptide chain elongation (protein biosynthesis) in Algibacter lectus.
